One subsystem of EMBL GEMs Acidocella facilis ATCC 35904, a genome-scale metabolic model of Acidocella facilis ATCC 35904: 7 reactions and 5 genes.
The model file names no subsystems; reactions are grouped by the subsystem or pathway that their identifiers have in BiGG, VMH, KEGG or MetaCyc, so a group may be only a fragment of its pathway.

1. Allantoinase, EC 3.5.2.5
   Allantoin + H2O -> Allantoate + H+  (cytosol)
   Genes: WP_051622060.1

2. L-glutamate ferredoxin oxidoreductase, EC 1.4.7.1
   2-Oxoglutarate + L-Glutamine + 2 H+ + 2 Reduced ferredoxin -> 2 L-Glutamate + 2 Oxidized ferredoxin  (cytosol)
   Genes: WP_026438645.1

3. GLYCL 2, EC 2.1.2.10
   CO2 + 5,10-Methylenetetrahydrofolate + NADH + Ammonium -> Glycine + NAD+ + 5,6,7,8-Tetrahydrofolate  (cytosol)
   Genes: WP_081822157.1

4. Carboxylic acid dissociation
   CO2 + H2O <-> Carbonic acid  (cytosol)
   Genes: WP_008493125.1

5. Nitrous oxide reductase (nadh), EC 1.7.99.6
   H+ + Nitrous oxide + NADH -> H2O + NAD+ + Nitrogen  (cytosol)
   Genes: WP_026440224.1

6. Nitrate reductase (Ubiquinol-8)
   Ubiquinol-8 [cytosol] + Nitrate [periplasm] -> Ubiquinone-8 [cytosol] + H2O [periplasm] + Nitrite [periplasm]

7. Ureidoglycolate hydrolase, EC 3.5.3.19
   2 H+ + H2O + (-)-Ureidoglycolate -> CO2 + Glyoxylate + 2 Ammonium  (cytosol)

Genes: WP_051622060.1, WP_026438645.1, WP_081822157.1, WP_008493125.1, WP_026440224.1

Subsystem: Nitrogen metabolism